Hopanoid biosynthesis in Paraburkholderia pallida

Class: Secondary metabolite biosynthesis. Proteins placed by automatic annotation (unreviewed entries).

Other members. Genes: shc (E1956_24900, A0A4P7CXV3), shc (E1956_40200, A0A4P7D5K5)
